MapMan bin: Chromatin organisation > chromatin structure > DNA wrapping
Species: Glycine max
Database: MapMan bin assignment (MapMan store resource 533)
Identifier: 12.1.1
Parent bin: Chromatin organisation > chromatin structure
Child terms with annotated genes: Chromatin organisation > chromatin structure > DNA wrapping > histone (H2A) (25); Chromatin organisation > chromatin structure > DNA wrapping > histone (H2B) (16); Chromatin organisation > chromatin structure > DNA wrapping > histone (H3) (21); Chromatin organisation > chromatin structure > DNA wrapping > histone (H4) (20)

Chromatin organisation > chromatin structure > DNA wrapping > histone (H2A) (25):
- LOC100797700 (histone H2A)
- LOC100306323 (uncharacterized LOC100306323)
- LOC100499998 (uncharacterized LOC100499998)
- LOC100500629 (uncharacterized LOC100500629)
- LOC100782374 (histone H2A variant 1)
- LOC100782447 (probable histone H2A.1)
- LOC100306322 (putative histone H2A)
- LOC106798115 (histone H2AX)
- LOC100527768 (probable histone H2A.5)
- LOC100305465 (uncharacterized LOC100305465)
- LOC100305705 (uncharacterized LOC100305705)
- LOC100787899 (histone H2AX)
- LOC100793396 (probable histone H2A.3)
- LOC100500068 (uncharacterized LOC100500068)
- LOC100816280 (probable histone H2A.3)
- LOC100810491 (probable histone H2A.3)
- LOC100783903 (histone H2A)
- LOC100803534 (histone H2A)
- LOC100306579 (uncharacterized LOC100306579)
- LOC100784431 (histone H2A-like)
- LOC100499881 (uncharacterized LOC100499881)
- LOC100500133 (uncharacterized LOC100500133)
- LOC100807862 (histone H2A variant 1)
- LOC100818215 (histone H2AX)
- LOC100796183 (histone H2A variant 1)

Chromatin organisation > chromatin structure > DNA wrapping > histone (H2B) (16):
LOC100800255, LOC100500314, LOC100499734, LOC100789702, LOC111828532, LOC100805396, LOC100305866, LOC100786873, LOC100793796, LOC100778668, LOC100806140, LOC100820177, LOC100817849, LOC100776374, glyma.12g065400, LOC100305731

Chromatin organisation > chromatin structure > DNA wrapping > histone (H3) (21):
glyma.08g107900, LOC100779059, LOC102669107, LOC100781420, LOC100783277, LOC100817768, glyma.17g176600, LOC100788696, LOC100807058, LOC100306416, LOC100818932, LOC100789332, glyma.03g133100, LOC102661475, LOC100812562, LOC100810646, LOC100797506, LOC100785082, LOC100305466, glyma.11g241700, glyma.05g188700

Chromatin organisation > chromatin structure > DNA wrapping > histone (H4) (20):
glyma.17g226200, glyma.18g064400, glyma.u033600, LOC100305586, LOC100777359, LOC100778317, LOC100779597, LOC100779904, LOC100784085, LOC100788767, LOC100793106, LOC100793507, LOC100799680, LOC100800769, LOC100804633, LOC100805597, LOC100818211, LOC100818748, LOC100819286, LOC100819422
